Pentose phosphate pathway - Minwuia sp. contig_746
KEGG pathway minw00030
Organism: Minwuia sp. contig_746 (Prokaryotes > Bacteria > Alphaproteobacteria > Minwuia)
The steps and any description are KEGG's general ones. This genome's genes are matched to them by orthology.
Only part of this genome's gene assignments is listed here.
Class: Metabolism > Carbohydrate metabolism

The pentose phosphate pathway is a process of glucose turnover that produces NADPH as reducing equivalents and pentoses as essential parts of nucleotides. There are two different phases in the pathway. One is irreversible oxidative phase in which glucose-6P is converted to ribulose-5P by oxidative decarboxylation, and NADPH is generated. The other is reversible non-oxidative phase in which phosphorylated sugars are interconverted to generate xylulose-5P, ribulose-5P, and ribose-5P. Phosphoribosyl pyrophosphate (PRPP) formed from ribose-5P is an activated compound used in the biosynthesis of histidine and purine/pyrimidine nucleotides. This pathway map also shows the Entner-Doudoroff pathway where 6-P-gluconate is dehydrated and then cleaved into pyruvate and glyceraldehyde-3P.

## Pentose phosphate pathway, non-oxidative phase, fructose-6P => ribose-5P (module M00007, complete in this genome)
1) D-Fructose 6-phosphate + D-Glyceraldehyde 3-phosphate <=> D-Erythrose 4-phosphate + D-Xylulose 5-phosphate (R01067, EC 2.2.1.1). Catalysed by transketolase: tkt (ACMVY4_21520).
2) D-Erythrose 4-phosphate + D-Fructose 6-phosphate <=> Sedoheptulose 7-phosphate + D-Glyceraldehyde 3-phosphate. Sedoheptulose 7-phosphate + D-Glyceraldehyde 3-phosphate <=> D-Erythrose 4-phosphate + D-Fructose 6-phosphate (R08575, EC 2.2.1.2). Catalysed by transaldolase: fsa (ACMVY4_03775).
3) Sedoheptulose 7-phosphate + D-Glyceraldehyde 3-phosphate <=> D-Ribose 5-phosphate + D-Xylulose 5-phosphate (R01641, EC 2.2.1.1). Catalysed by transketolase: tkt.
4) D-Xylulose 5-phosphate <=> D-Ribulose 5-phosphate. D-Ribulose 5-phosphate <=> D-Xylulose 5-phosphate (R01529, EC 5.1.3.1). Catalysed by ribulose-phosphate 3-epimerase: rpe (ACMVY4_08815).
5) D-Ribulose 5-phosphate <=> D-Ribose 5-phosphate. D-Ribose 5-phosphate <=> D-Ribulose 5-phosphate (R01056, EC 5.3.1.6). Catalysed by ribose 5-phosphate isomerase B: rpiB (ACMVY4_20420).

## Further reactions
* D-Fructose 1,6-bisphosphate => D-Fructose 6-phosphate. D-Fructose 1,6-bisphosphate + H2O <=> D-Fructose 6-phosphate + Orthophosphate (R00762, EC 3.1.3.11). Catalysed by fructose-1,6-bisphosphatase II / sedoheptulose-1,7-bisphosphatase: glpX (ACMVY4_15590).
* D-Gluconic acid => 6-Phospho-D-gluconate. ATP + D-Gluconic acid <=> ADP + 6-Phospho-D-gluconate (R01737, EC 2.7.1.12). Catalysed by gluconokinase: ACMVY4_09940.
* D-Ribose 1,5-bisphosphate => 5-Phospho-alpha-D-ribose 1-diphosphate. D-Ribose 1,5-bisphosphate + ATP <=> 5-Phospho-alpha-D-ribose 1-diphosphate + ADP (R06836, EC 2.7.4.23). Catalysed by ribose 1,5-bisphosphokinase: phnN (ACMVY4_20005).

## Modules complete in this genome
* Pentose phosphate pathway, non-oxidative phase, fructose-6P => ribose-5P (M00007)
